Organism: Arabidopsis thaliana
Source: MapMan bin assignment (PLAZA 5.0)

Genes assigned to this bin (1):
- psbH (photosystem II protein H)

MapMan bin: Photosynthesis > photophosphorylation > photosystem II > PS-II complex > component PsbH
Identifier: 1.1.1.2.3
Parent bin: Photosynthesis > photophosphorylation > photosystem II > PS-II complex
